One subsystem of EMBL GEMs Fabibacter misakiensis SK 8, a genome-scale metabolic model of Fabibacter misakiensis SK 8: 3 reactions and 4 genes.
The model file names no subsystems; reactions are grouped by the subsystem or pathway that their identifiers have in BiGG, VMH, KEGG or MetaCyc, so a group may be only a fragment of its pathway.

1. Pyruvate carboxylase, EC 6.4.1.1
   ATP + Bicarbonate + Pyruvate => ADP + H+ + Oxaloacetate + Phosphate  (cytosol)
   Genes: WP_069836901.1

2. Pyruvate dehydrogenase (dihydrolipoamide dehydrogenase) reversible, EC 1.8.1.4
   Nicotinamide adenine dinucleotide + Dihydrolipoamide => H+ + Nicotinamide adenine dinucleotide - reduced + Lipoamide  (cytosol)
   Genes: WP_069833749.1 or WP_069834855.1

3. Oxoglutarate dehydrogenase (lipoamide), EC 1.2.4.2
   2-Oxoglutarate + H+ + Lipoamide <=> CO2 + S Succinyldihydrolipoamide  (cytosol)
   Genes: WP_069834853.1

Subsystem: TCA cycle